EMBL GEMs Arsenicicoccus bolidensis DSM 15745: Mannan Metabolism
Organism: Arsenicicoccus bolidensis DSM 15745
3 reactions and 1 gene.
The model file names no subsystems; reactions are grouped by the subsystem or pathway that their identifiers have in BiGG, VMH, KEGG or MetaCyc, so a group may be only a fragment of its pathway.

reaction | equation | compartment | EC | gene rule | PMID
Mannase | H2O + Mannotetraose -> D-Mannose + Mannotriose (beta-1,4) | cytosol | - | WP_029211340.1 | -
Mannase | H2O + Mannotriose (beta-1,4) -> D-Mannose + Mannobiose (beta-1,4) | cytosol | - | WP_029211340.1 | -
Mannase | H2O + Mannobiose (beta-1,4) -> 2 D-Mannose | cytosol | - | WP_029211340.1 | -